Organism: Arachis ipaensis
Source: PlantRegMap
Method: promoter scan with the factor's binding motif, no further support

Genes with the motif in their promoter (319):
Araip.0612H, Araip.0C951, Araip.0F80D, Araip.0PG40, Araip.0TX9X, Araip.0YD5V, Araip.10W50, Araip.13TXT, Araip.14S3R, Araip.18ICY, Araip.24WNV, Araip.24WUF, Araip.27X1B, Araip.2C3I5, Araip.2GS8S, Araip.2GT6M, Araip.2MJ5K, Araip.2Z0LB, Araip.34SUH, Araip.37MXT, Araip.38EB6, Araip.39IGX, Araip.3GQ4D, Araip.3L2I8, Araip.3MU4C,
Araip.3Q94J, Araip.3YR2W, Araip.455EU, Araip.45C7C, Araip.46604, Araip.4670W, Araip.47BGG, Araip.4D1RL, Araip.4J6FI, Araip.4J789, Araip.4S2R0, Araip.4VW9D, Araip.510FN, Araip.55H22, Araip.5CS1P, Araip.5IA19, Araip.5T8QE, Araip.5ZR88, Araip.60SDM, Araip.64HDA, Araip.67WLC, Araip.6B3FB, Araip.6E2A5, Araip.6G1IH, Araip.6RA6D,
Araip.71GUE, Araip.767YL, Araip.7AA0S, Araip.7IH30, Araip.7SQ81, Araip.7U0RL, Araip.837R3, Araip.84H9E, Araip.86VQJ, Araip.8B095, Araip.8C0AI, Araip.8E0NS, Araip.8HQ6H, Araip.8K9GZ, Araip.8NJ16, Araip.8RL2K, Araip.90JJF, Araip.90VA4, Araip.917K4, Araip.924I0, Araip.93CKA, Araip.95FEH, Araip.99EVL, Araip.9BA6D, Araip.9L7ER,
Araip.9X8PV, Araip.9YB8Q, Araip.9Z5MZ, Araip.A2NMU, Araip.A33GC, Araip.A3TKE, Araip.A7BN4, Araip.ABI9A, Araip.AHD6I, Araip.AM9V5, Araip.AMF20, Araip.AS7RV, Araip.AWT3S, Araip.B1ALG, Araip.B7QQB, Araip.B80EA, Araip.B9IEC, Araip.BJ6HU, Araip.BYG00, Araip.C51U8, Araip.C6IU4, Araip.CF7A6, Araip.CJ6QT, Araip.CKZ00, Araip.CP79T,
Araip.CR61Q, Araip.CW23G, Araip.D20UJ, Araip.D2BGZ, Araip.D4MRT, Araip.D6MMB, Araip.DEM3R, Araip.DHN5F, Araip.DJW3D, Araip.DX3JC, Araip.E0G5T, Araip.E0NLC, Araip.E0TUH, Araip.E602A, Araip.E7RC4, Araip.EBE31, Araip.EHB29, Araip.EJ1UY, Araip.EN4P4, Araip.EX6Z4, Araip.F3I8X, Araip.F9D3A, Araip.FCZ5G, Araip.FER7C, Araip.FR39D,
Araip.FT1CW, Araip.FU2CT, Araip.G68DH, Araip.G881G, Araip.G96XD, Araip.GAH7A, Araip.GDB8T, Araip.GS003, Araip.GY9AA, Araip.H2I6F, Araip.H3UY7, Araip.HA1N2, Araip.HF1KP, Araip.HI4QY, Araip.HL5TY, Araip.HN4AX, Araip.HN6Y6, Araip.HNM8R, Araip.HQ6XR, Araip.HX4H1, Araip.I1QLT, Araip.I3P5G, Araip.I4GQV, Araip.I6SQE, Araip.I6ZEN,
Araip.I8TM0, Araip.IH5JS, Araip.IQ7SY, Araip.IRP0G, Araip.IT341, Araip.IU0QF, Araip.J3N3E, Araip.J4IDH, Araip.J5QQG, Araip.J867Q, Araip.J8WZX, Araip.JB2V9, Araip.JC8ZI, Araip.JF41K, Araip.JF7DH, Araip.JIR25, Araip.JK92J, Araip.JKW2I, Araip.JQB3R, Araip.JR865, Araip.K2NTQ, Araip.K3CK6, Araip.K3EAN, Araip.K56H2, Araip.K5C49,
Araip.K82M7, Araip.K9E65, Araip.KDG72, Araip.KF3PU, Araip.KFN6P, Araip.KI1BP, Araip.KP5CL, Araip.KU4D3, Araip.L18PL, Araip.L1VG3, Araip.L4G8E, Araip.L6EEG, Araip.L75T1, Araip.LA3HK, Araip.LVE4W, Araip.LW1XW, Araip.LZA4B, Araip.M119C, Araip.M4D5S, Araip.M4KHY, Araip.M7PRP, Araip.M9138, Araip.MJR9D, Araip.MR3NT, Araip.MV4Z1,
Araip.MW82X, Araip.N44JY, Araip.NAY2X, Araip.NHW6B, Araip.NJ6PD, Araip.NL7X0, Araip.NMM8V, Araip.NW9Q8, Araip.NWR3L, Araip.NZ4ZN, Araip.P1JWX, Araip.P5W3N, Araip.P6025, Araip.P8XPQ, Araip.PG4ID, Araip.PGR32, Araip.PK5EC, Araip.PKI3U, Araip.PW6DF, Araip.PZ9K3, Araip.Q3Y2R, Araip.Q58BJ, Araip.Q5972, Araip.Q5ZDX, Araip.Q6R0G,
Araip.Q85BX, Araip.Q9GB9, Araip.QEE3P, Araip.QG924, Araip.QJL2A, Araip.QK6TW, Araip.QKT94, Araip.QQ5Y5, Araip.QVZ3E, Araip.QZ6BX, Araip.R004A, Araip.R0VZ6, Araip.R1VPM, Araip.R31JN, Araip.R39EK, Araip.R3ZHD, Araip.R4MJW, Araip.R4V5M, Araip.R8S7E, Araip.R93ZB, Araip.RKI03, Araip.RTL4T, Araip.S5GVB, Araip.S7FXR, Araip.S9JTB,
Araip.SAU8C, Araip.SD2S6, Araip.SJ2HC, Araip.SLI5R, Araip.SPI9N, Araip.SSC6K, Araip.SW8PE, Araip.SX347, Araip.T0L2Q, Araip.T1644, Araip.T17TA, Araip.T25HF, Araip.T3XR0, Araip.T6L7D, Araip.T9K2Q, Araip.TC6RM, Araip.TH0PC, Araip.TKB58, Araip.TLQ46, Araip.TN1VP, Araip.TQ565, Araip.TUY4W, Araip.TWY8S, Araip.TZU8W, Araip.U0BWS,
Araip.U1PZU, Araip.U2BNZ, Araip.U2LLP, Araip.U5PKP, Araip.UI0LU, Araip.UI4ZB, Araip.UM3D2, Araip.UMB1P, Araip.UN3YV, Araip.US39G, Araip.USS5D, Araip.V09WE, Araip.V0Q01, Araip.V16KT, Araip.V3PML, Araip.V4DIY, Araip.V5VAM, Araip.V6GJM, Araip.V6JZU, Araip.V6X3Y, Araip.V7DHK, Araip.VD7UF, Araip.VQ4D8, Araip.VU9PS, Araip.W8NIY,
Araip.WHL2U, Araip.WZ813, Araip.X0MWQ, Araip.X1QQ9, Araip.X3KGD, Araip.X4WV5, Araip.XAQ5Y, Araip.XE5UF, Araip.XR2YK, Araip.Y16KP, Araip.Y9DP8, Araip.YFY4A, Araip.YU9KT, Araip.Z27VQ, Araip.Z68JT, Araip.Z7J16, Araip.Z7RLS, Araip.ZR7PK, Araip.ZW0QJ

Regulon: Araip.1N91A targets
